AMP biosynthesis via salvage pathway in Streptococcus cuniculipharyngis

Class: Purine metabolism. Proteins placed by automatic annotation (unreviewed entries).

Sub-pathway: AMP from ADP
Step 1 of 1: adenylate kinase (EC 2.7.4.3). Genes: adk (FRX57_06255, A0A5C5S9R0)
  AMP + ATP = 2 ADP [RHEA:12973]

Sub-pathway: AMP from adenine
Step 1 of 1: adenine phosphoribosyltransferase (EC 2.4.2.7). Genes: apt (FRX57_03565, A0A5C5SDF7)
  AMP + diphosphate = 5-phospho-alpha-D-ribose 1-diphosphate + adenine [RHEA:16609]
